Organism: Zea mays
Source: MapMan bin assignment (MapMan store resource 537)

Genes assigned to this bin (2):
- LOC100273034 (uncharacterized LOC100273034)
- LOC100274674 (tRNA (guanine(37)-N1)-methyltransferase 1)

MapMan bin: RNA processing > RNA modification > tRNA maturation > tRNA methylation > tRNA guanine-methyltransferase (TRM5)
Identifier: 16.2.4.12.10
Parent bin: RNA processing > RNA modification > tRNA maturation > tRNA methylation
